A KEGG organism pathway
Organism: Campylobacter geochelonis (Prokaryotes > Bacteria > Campylobacterota > Campylobacter)
Projected from a reference pathway through KEGG orthologs, so not all of it need apply to this organism.

Reaction sequence 1:
1. Acetyl-[acyl-carrier protein] + Malonyl-[acyl-carrier protein] => Acetoacetyl-[acp]. Acetyl-[acyl-carrier protein] + Malonyl-[acyl-carrier protein] <=> Acetoacetyl-[acp] + CO2 + Acyl-carrier protein (R04355, EC 2.3.1.179, 2.3.1.41). Catalysed by 3-oxoacyl-[acyl-carrier-protein] synthase I: CGEO_1540; 3-oxoacyl-[acyl-carrier-protein] synthase II: CGEO_1537, fabF (CGEO_1633).
2. Acetoacetyl-[acp] <=> (3R)-3-Hydroxybutanoyl-[acyl-carrier protein]. (3R)-3-Hydroxybutanoyl-[acyl-carrier protein] + NADP+ <=> Acetoacetyl-[acp] + NADPH + H+ (R04533, EC 1.1.1.100). Catalysed by 3-oxoacyl-[acyl-carrier protein] reductase: CGEO_1538, fabG (CGEO_1635).
3. (3R)-3-Hydroxybutanoyl-[acyl-carrier protein] <=> But-2-enoyl-[acyl-carrier protein]. (3R)-3-Hydroxybutanoyl-[acyl-carrier protein] <=> But-2-enoyl-[acyl-carrier protein] + H2O (R04428, EC 4.2.1.59). Catalysed by 3-hydroxyacyl-[acyl-carrier-protein] dehydratase: fabZ (CGEO_0253).
4. But-2-enoyl-[acyl-carrier protein] <=> Butyryl-[acp]. Butyryl-[acp] + NAD+ <=> But-2-enoyl-[acyl-carrier protein] + NADH + H+ (R04429, EC 1.3.1.9). Catalysed by enoyl-[acyl-carrier protein] reductase I: fabI (CGEO_1588). Alternatively: Butyryl-[acp] + NADP+ <=> But-2-enoyl-[acyl-carrier protein] + NADPH + H+ (R04430, EC 1.3.1.10). Catalysed by enoyl-[acyl-carrier protein] reductase I: fabI.
5. Butyryl-[acp] + Malonyl-[acyl-carrier protein] => 3-Oxohexanoyl-[acp]. Butyryl-[acp] + Malonyl-[acyl-carrier protein] <=> 3-Oxohexanoyl-[acp] + CO2 + Acyl-carrier protein (R04952, EC 2.3.1.179, 2.3.1.41). Catalysed by 3-oxoacyl-[acyl-carrier-protein] synthase I: CGEO_1540; 3-oxoacyl-[acyl-carrier-protein] synthase II: CGEO_1537, fabF.
6. 3-Oxohexanoyl-[acp] <=> (3R)-3-Hydroxyhexanoyl-[acyl-carrier protein]. (3R)-3-Hydroxyhexanoyl-[acyl-carrier protein] + NADP+ <=> 3-Oxohexanoyl-[acp] + NADPH + H+ (R04953, EC 1.1.1.100). Catalysed by 3-oxoacyl-[acyl-carrier protein] reductase: CGEO_1538, fabG.
7. (3R)-3-Hydroxyhexanoyl-[acyl-carrier protein] <=> trans-Hex-2-enoyl-[acp]. (3R)-3-Hydroxyhexanoyl-[acyl-carrier protein] <=> trans-Hex-2-enoyl-[acp] + H2O (R04954, EC 4.2.1.59). Catalysed by 3-hydroxyacyl-[acyl-carrier-protein] dehydratase: fabZ.
8. trans-Hex-2-enoyl-[acp] <=> Hexanoyl-[acp]. Hexanoyl-[acp] + NAD+ <=> trans-Hex-2-enoyl-[acp] + NADH + H+ (R04955, EC 1.3.1.9). Catalysed by enoyl-[acyl-carrier protein] reductase I: fabI. Alternatively: Hexanoyl-[acp] + NADP+ <=> trans-Hex-2-enoyl-[acp] + NADPH + H+ (R04956, EC 1.3.1.10). Catalysed by enoyl-[acyl-carrier protein] reductase I: fabI.
9. Hexanoyl-[acp] + Malonyl-[acyl-carrier protein] => 3-Oxooctanoyl-[acp]. Hexanoyl-[acp] + Malonyl-[acyl-carrier protein] <=> 3-Oxooctanoyl-[acp] + CO2 + Acyl-carrier protein (R04957, EC 2.3.1.179, 2.3.1.41). Catalysed by 3-oxoacyl-[acyl-carrier-protein] synthase I: CGEO_1540; 3-oxoacyl-[acyl-carrier-protein] synthase II: CGEO_1537, fabF.
10. 3-Oxooctanoyl-[acp] <=> (3R)-3-Hydroxyoctanoyl-[acyl-carrier protein]. (3R)-3-Hydroxyoctanoyl-[acyl-carrier protein] + NADP+ <=> 3-Oxooctanoyl-[acp] + NADPH + H+ (R04536, EC 1.1.1.100). Catalysed by 3-oxoacyl-[acyl-carrier protein] reductase: CGEO_1538, fabG.
11. (3R)-3-Hydroxyoctanoyl-[acyl-carrier protein] <=> trans-Oct-2-enoyl-[acp]. (3R)-3-Hydroxyoctanoyl-[acyl-carrier protein] <=> trans-Oct-2-enoyl-[acp] + H2O (R04537, EC 4.2.1.59). Catalysed by 3-hydroxyacyl-[acyl-carrier-protein] dehydratase: fabZ.
12. trans-Oct-2-enoyl-[acp] <=> Octanoyl-[acp]. Octanoyl-[acp] + NAD+ <=> trans-Oct-2-enoyl-[acp] + NADH + H+ (R04958, EC 1.3.1.9). Catalysed by enoyl-[acyl-carrier protein] reductase I: fabI. Alternatively: Octanoyl-[acp] + NADP+ <=> trans-Oct-2-enoyl-[acp] + NADPH + H+ (R04959, EC 1.3.1.10). Catalysed by enoyl-[acyl-carrier protein] reductase I: fabI.
13. Octanoyl-[acp] + Malonyl-[acyl-carrier protein] => 3-Oxodecanoyl-[acp]. Octanoyl-[acp] + Malonyl-[acyl-carrier protein] <=> 3-Oxodecanoyl-[acp] + CO2 + Acyl-carrier protein (R04960, EC 2.3.1.179, 2.3.1.41). Catalysed by 3-oxoacyl-[acyl-carrier-protein] synthase I: CGEO_1540; 3-oxoacyl-[acyl-carrier-protein] synthase II: CGEO_1537, fabF.
14. 3-Oxodecanoyl-[acp] <=> (3R)-3-Hydroxydecanoyl-[acyl-carrier protein]. (3R)-3-Hydroxydecanoyl-[acyl-carrier protein] + NADP+ <=> 3-Oxodecanoyl-[acp] + NADPH (R04534, EC 1.1.1.100). Catalysed by 3-oxoacyl-[acyl-carrier protein] reductase: CGEO_1538, fabG.
15. (3R)-3-Hydroxydecanoyl-[acyl-carrier protein] <=> trans-Dec-2-enoyl-[acp]. (3R)-3-Hydroxydecanoyl-[acyl-carrier protein] <=> trans-Dec-2-enoyl-[acp] + H2O (R04535, EC 4.2.1.59). Catalysed by 3-hydroxyacyl-[acyl-carrier-protein] dehydratase: fabZ.
16. trans-Dec-2-enoyl-[acp] <=> Decanoyl-[acp]. Decanoyl-[acp] + NAD+ <=> trans-Dec-2-enoyl-[acp] + NADH + H+ (R04961, EC 1.3.1.9). Catalysed by enoyl-[acyl-carrier protein] reductase I: fabI. Alternatively: Decanoyl-[acp] + NADP+ <=> trans-Dec-2-enoyl-[acp] + NADPH + H+ (R04962, EC 1.3.1.10). Catalysed by enoyl-[acyl-carrier protein] reductase I: fabI.
17. Decanoyl-[acp] + Malonyl-[acyl-carrier protein] => 3-Oxododecanoyl-[acp]. Decanoyl-[acp] + Malonyl-[acyl-carrier protein] <=> 3-Oxododecanoyl-[acp] + CO2 + Acyl-carrier protein (R04963, EC 2.3.1.179, 2.3.1.41). Catalysed by 3-oxoacyl-[acyl-carrier-protein] synthase I: CGEO_1540; 3-oxoacyl-[acyl-carrier-protein] synthase II: CGEO_1537, fabF.
18. 3-Oxododecanoyl-[acp] <=> (3R)-3-Hydroxydodecanoyl-[acyl-carrier protein]. (3R)-3-Hydroxydodecanoyl-[acyl-carrier protein] + NADP+ <=> 3-Oxododecanoyl-[acp] + NADPH + H+ (R04964, EC 1.1.1.100). Catalysed by 3-oxoacyl-[acyl-carrier protein] reductase: CGEO_1538, fabG.
19. (3R)-3-Hydroxydodecanoyl-[acyl-carrier protein] <=> trans-Dodec-2-enoyl-[acp]. (3R)-3-Hydroxydodecanoyl-[acyl-carrier protein] <=> trans-Dodec-2-enoyl-[acp] + H2O (R04965, EC 4.2.1.59). Catalysed by 3-hydroxyacyl-[acyl-carrier-protein] dehydratase: fabZ.
20. trans-Dodec-2-enoyl-[acp] <=> Dodecanoyl-[acyl-carrier protein]. Dodecanoyl-[acyl-carrier protein] + NAD+ <=> trans-Dodec-2-enoyl-[acp] + NADH + H+ (R04724, EC 1.3.1.9). Catalysed by enoyl-[acyl-carrier protein] reductase I: fabI. Alternatively: Dodecanoyl-[acyl-carrier protein] + NADP+ <=> trans-Dodec-2-enoyl-[acp] + NADPH + H+ (R04725, EC 1.3.1.10). Catalysed by enoyl-[acyl-carrier protein] reductase I: fabI.
21. Dodecanoyl-[acyl-carrier protein] + Malonyl-[acyl-carrier protein] => 3-Oxotetradecanoyl-[acp]. Dodecanoyl-[acyl-carrier protein] + Malonyl-[acyl-carrier protein] <=> 3-Oxotetradecanoyl-[acp] + CO2 + Acyl-carrier protein (R04726, EC 2.3.1.179, 2.3.1.41). Catalysed by 3-oxoacyl-[acyl-carrier-protein] synthase I: CGEO_1540; 3-oxoacyl-[acyl-carrier-protein] synthase II: CGEO_1537, fabF.
22. 3-Oxotetradecanoyl-[acp] <=> (3R)-3-Hydroxytetradecanoyl-[acyl-carrier protein]. (3R)-3-Hydroxytetradecanoyl-[acyl-carrier protein] + NADP+ <=> 3-Oxotetradecanoyl-[acp] + NADPH + H+ (R04566, EC 1.1.1.100). Catalysed by 3-oxoacyl-[acyl-carrier protein] reductase: CGEO_1538, fabG.
23. (3R)-3-Hydroxytetradecanoyl-[acyl-carrier protein] <=> trans-Tetradec-2-enoyl-[acp]. (3R)-3-Hydroxytetradecanoyl-[acyl-carrier protein] <=> trans-Tetradec-2-enoyl-[acp] + H2O (R04568, EC 4.2.1.59). Catalysed by 3-hydroxyacyl-[acyl-carrier-protein] dehydratase: fabZ.
24. trans-Tetradec-2-enoyl-[acp] <=> Tetradecanoyl-[acp]. Tetradecanoyl-[acp] + NAD+ <=> trans-Tetradec-2-enoyl-[acp] + NADH + H+ (R04966, EC 1.3.1.9). Catalysed by enoyl-[acyl-carrier protein] reductase I: fabI. Alternatively: Tetradecanoyl-[acp] + NADP+ <=> trans-Tetradec-2-enoyl-[acp] + NADPH + H+ (R04967, EC 1.3.1.10). Catalysed by enoyl-[acyl-carrier protein] reductase I: fabI.
25. Tetradecanoyl-[acp] + Malonyl-[acyl-carrier protein] => 3-Oxohexadecanoyl-[acp]. Tetradecanoyl-[acp] + Malonyl-[acyl-carrier protein] <=> 3-Oxohexadecanoyl-[acp] + CO2 + Acyl-carrier protein (R04968, EC 2.3.1.179, 2.3.1.41). Catalysed by 3-oxoacyl-[acyl-carrier-protein] synthase I: CGEO_1540; 3-oxoacyl-[acyl-carrier-protein] synthase II: CGEO_1537, fabF.
26. 3-Oxohexadecanoyl-[acp] <=> (3R)-3-Hydroxypalmitoyl-[acyl-carrier protein]. (3R)-3-Hydroxypalmitoyl-[acyl-carrier protein] + NADP+ <=> 3-Oxohexadecanoyl-[acp] + NADPH + H+ (R04543, EC 1.1.1.100). Catalysed by 3-oxoacyl-[acyl-carrier protein] reductase: CGEO_1538, fabG.
27. (3R)-3-Hydroxypalmitoyl-[acyl-carrier protein] <=> trans-Hexadec-2-enoyl-[acp]. (3R)-3-Hydroxypalmitoyl-[acyl-carrier protein] <=> trans-Hexadec-2-enoyl-[acp] + H2O (R04544, EC 4.2.1.59). Catalysed by 3-hydroxyacyl-[acyl-carrier-protein] dehydratase: fabZ.
28. trans-Hexadec-2-enoyl-[acp] <=> Hexadecanoyl-[acp]. Hexadecanoyl-[acp] + NAD+ <=> trans-Hexadec-2-enoyl-[acp] + NADH + H+ (R04969, EC 1.3.1.9). Catalysed by enoyl-[acyl-carrier protein] reductase I: fabI. Alternatively: Hexadecanoyl-[acp] + NADP+ <=> trans-Hexadec-2-enoyl-[acp] + NADPH + H+ (R04970, EC 1.3.1.10). Catalysed by enoyl-[acyl-carrier protein] reductase I: fabI.

Reaction sequence 2 (genes listed for only part of it):
1. Acetyl-CoA <=> Malonyl-CoA. ATP + Acetyl-CoA + HCO3- <=> ADP + Orthophosphate + Malonyl-CoA (R00742, EC 6.4.1.2). Catalysed by acetyl-CoA carboxylase, biotin carboxylase subunit: accC (CGEO_1814); acetyl-CoA carboxylase carboxyl transferase subunit alpha: accA (CGEO_1632); acetyl-CoA carboxylase carboxyl transferase subunit beta: accD (CGEO_0382); acetyl-CoA carboxylase biotin carboxyl carrier protein: accB (CGEO_1815).
2. Malonyl-CoA => Malonyl-[acyl-carrier protein]. Malonyl-CoA + Acyl-carrier protein <=> CoA + Malonyl-[acyl-carrier protein] (R01626, EC 2.3.1.39). Catalysed by [acyl-carrier-protein] S-malonyltransferase: fabD (CGEO_0375).
3. From the substrate of step 1: Acetyl-CoA => Acetyl-[acyl-carrier protein]. Reaction R01624. No gene is listed for this step.
4. Acetyl-[acyl-carrier protein] + Malonyl-[acyl-carrier protein] => Acetoacetyl-[acp]. Reaction R04355 (CGEO_1540, CGEO_1537, fabF), as in step 1 of reaction sequence 1.
  Alternative to steps 3-4: Acetyl-CoA + Malonyl-[acyl-carrier protein] => Acetoacetyl-[acp]. Acetyl-CoA + Malonyl-[acyl-carrier protein] <=> Acetoacetyl-[acp] + CoA + CO2 (R10707, EC 2.3.1.180). Catalysed by 3-oxoacyl-[acyl-carrier-protein] synthase III: fabH (CGEO_0304).

Further reactions:
  Acyl-[acyl-carrier protein] + Malonyl-[acyl-carrier protein] => 3-Oxoacyl-[acyl-carrier protein]. Acyl-[acyl-carrier protein] + Malonyl-[acyl-carrier protein] <=> 3-Oxoacyl-[acyl-carrier protein] + CO2 + Acyl-carrier protein (R02768, EC 2.3.1.179, 2.3.1.41). Catalysed by 3-oxoacyl-[acyl-carrier-protein] synthase I: CGEO_1540; 3-oxoacyl-[acyl-carrier-protein] synthase II: CGEO_1537, fabF.
  3-Oxoacyl-[acyl-carrier protein] <=> (3R)-3-Hydroxyacyl-[acyl-carrier protein]. (3R)-3-Hydroxyacyl-[acyl-carrier protein] + NADP+ <=> 3-Oxoacyl-[acyl-carrier protein] + NADPH + H+ (R02767, EC 1.1.1.100). Catalysed by 3-oxoacyl-[acyl-carrier protein] reductase: CGEO_1538, fabG.
  (3R)-3-Hydroxyacyl-[acyl-carrier protein] <=> trans-2,3-Dehydroacyl-[acyl-carrier protein]. (3R)-3-Hydroxyacyl-[acyl-carrier protein] <=> trans-2,3-Dehydroacyl-[acyl-carrier protein] + H2O (R10208, EC 4.2.1.59). Catalysed by 3-hydroxyacyl-[acyl-carrier-protein] dehydratase: fabZ.
  trans-2,3-Dehydroacyl-[acyl-carrier protein] <=> Acyl-[acyl-carrier protein]. Acyl-[acyl-carrier protein] + NAD+ <=> trans-2,3-Dehydroacyl-[acyl-carrier protein] + NADH + H+ (R01403, EC 1.3.1.9). Catalysed by enoyl-[acyl-carrier protein] reductase I: fabI.
  trans-2,3-Dehydroacyl-[acyl-carrier protein] <=> Acyl-[acyl-carrier protein]. Acyl-[acyl-carrier protein] + NADP+ <=> trans-2,3-Dehydroacyl-[acyl-carrier protein] + NADPH + H+ (R01404, EC 1.3.1.10). Catalysed by enoyl-[acyl-carrier protein] reductase I: fabI.
  Hexadecanoyl-[acp] + Malonyl-[acyl-carrier protein] => 3-Oxostearoyl-[acp]. Hexadecanoyl-[acp] + Malonyl-[acyl-carrier protein] <=> 3-Oxostearoyl-[acp] + Acyl-carrier protein + CO2 (R07762, EC 2.3.1.179, 2.3.1.41). Catalysed by 3-oxoacyl-[acyl-carrier-protein] synthase I: CGEO_1540; 3-oxoacyl-[acyl-carrier-protein] synthase II: CGEO_1537, fabF.
  3-Oxostearoyl-[acp] <=> (3R)-3-Hydroxyoctadecanoyl-[acyl-carrier protein]. 3-Oxostearoyl-[acp] + NADPH + H+ <=> (3R)-3-Hydroxyoctadecanoyl-[acyl-carrier protein] + NADP+ (R07763, EC 1.1.1.100). Catalysed by 3-oxoacyl-[acyl-carrier protein] reductase: CGEO_1538, fabG.
  (3R)-3-Hydroxyoctadecanoyl-[acyl-carrier protein] <=> (2E)-Octadecenoyl-[acp]. (3R)-3-Hydroxyoctadecanoyl-[acyl-carrier protein] <=> (2E)-Octadecenoyl-[acp] + H2O (R07764, EC 2.3.1.-, 4.2.1.-). Catalysed by 3-hydroxyacyl-[acyl-carrier-protein] dehydratase: fabZ.
  (2E)-Octadecenoyl-[acp] <=> Octadecanoyl-[acyl-carrier protein]. (2E)-Octadecenoyl-[acp] + NADH + H+ <=> Octadecanoyl-[acyl-carrier protein] + NAD+ (R07765, EC 1.3.1.9). Catalysed by enoyl-[acyl-carrier protein] reductase I: fabI.

Other genes on the map:
  CGEO_1528: acyl carrier protein [K02078]
  CGEO_1529: acyl carrier protein [K02078]
  acpP (CGEO_1634): acyl carrier protein [K02078]

The pathway described above: Fatty acid biosynthesis - Campylobacter geochelonis
KEGG pathway cgeo00061
Class: Metabolism > Lipid metabolism

Modules complete in this genome:
  Fatty acid biosynthesis, initiation (M00082)
  Fatty acid biosynthesis, elongation (M00083)
